MapMan bin: Coenzyme metabolism > iron-sulfur cluster assembly machinery > plastidial SUF system > transfer phase > redox-dependent regulator (BolA2)
Species: Trochodendron aralioides
Database: MapMan bin assignment (PLAZA 5.0)
Identifier: 7.11.1.2.6
Parent bin: Coenzyme metabolism > iron-sulfur cluster assembly machinery > plastidial SUF system > transfer phase

Genes assigned to this bin (2):
- TAR376G0498
- TAR381G0700
